guanine and guanosine salvage in Roseitalea porphyridii
Subsystem of Roseitalea-porphyridii (paromita98/RECONSTRUCTION-OF-GENOME-SCALE-METABOLIC-MODEL), a genome-scale metabolic model of Roseitalea porphyridii. It holds 18 reactions and 4 genes.

- Phosphate + Adenosine ⇌ Adenine + Ribose 1-phosphate in the cytosol. Adenosine:phosphate alpha-D-ribosyltransferase (EC 2.4.2.1), encoded by NZ_CP036532_1_2338307_2337651.
- Adenine + PRPP → PPi + H+ + AMP in the cytosol. AMP:diphosphate phospho-D-ribosyltransferase (EC 2.4.2.7), encoded by NZ_CP036532_1_2831237_2830716.
- Phosphate + Deoxyadenosine ⇌ Adenine + deoxyribose-1-phosphate in the cytosol. Deoxyadenosine:orthophosphate ribosyltransferase (EC 2.4.2.1), encoded by NZ_CP036532_1_2338307_2337651.
- Phosphate + Deoxyguanosine ⇌ Guanine + deoxyribose-1-phosphate in the cytosol. Deoxyguanosine:orthophosphate ribosyltransferase (EC 2.4.2.2, 2.4.2.4), encoded by NZ_CP036532_1_2338307_2337651 or NZ_CP036532_1_340185_338920.
- PRPP + Guanine → PPi + H+ + GMP in the cytosol. GMP:diphosphate 5-phospho-alpha-D-ribosyltransferase (EC 2.4.2.7), encoded by NZ_CP036532_1_1655380_1654919 or NZ_CP036532_1_2831237_2830716.
- Phosphate + Guanosine ⇌ Ribose 1-phosphate + Guanine in the cytosol. guanosine:phosphate alpha-D-ribosyltransferase (EC 2.4.2.1), encoded by NZ_CP036532_1_2338307_2337651.
- Phosphate + Inosine ⇌ Ribose 1-phosphate + HYXN in the cytosol. inosine:phosphate alpha-D-ribosyltransferase (EC 2.4.2.1), encoded by NZ_CP036532_1_2338307_2337651.
- PRPP + HYXN → PPi + H+ + IMP in the cytosol. IMP:diphosphate phospho-D-ribosyltransferase (EC 2.4.2.8), no gene assigned.
- Phosphate + Deoxyinosine ⇌ HYXN + deoxyribose-1-phosphate in the cytosol. Deoxyinosine:orthophosphate ribosyltransferase (EC 2.4.2.2, 2.4.2.4), encoded by NZ_CP036532_1_2338307_2337651 or NZ_CP036532_1_340185_338920.
- Phosphate + Deoxyuridine ⇌ Uracil + deoxyribose-1-phosphate in the cytosol. deoxyuridine:orthophosphate 2-deoxy-D-ribosyltransferase (EC 2.4.2.2, 2.4.2.4), encoded by NZ_CP036532_1_2338307_2337651 or NZ_CP036532_1_340185_338920.
- Phosphate + Nebularine ⇌ Ribose 1-phosphate + Purine in the cytosol. purine-nucleoside:phosphate ribosyltransferase (EC 2.4.2.1), encoded by NZ_CP036532_1_2338307_2337651.
- Phosphate + N-Ribosylnicotinamide → H+ + Ribose 1-phosphate + Nicotinamide in the cytosol. N-Ribosylnicotinamide:orthophosphate ribosyltransferase (EC 2.4.2.1), encoded by NZ_CP036532_1_2338307_2337651.
- Phosphate + Nicotinate D-ribonucleoside → H+ + Ribose 1-phosphate + Niacin in the cytosol. Nicotinate D-ribonucleoside:orthophosphate ribosyltransferase (EC 2.4.2.1), encoded by NZ_CP036532_1_2338307_2337651.
- Phosphate + Xanthosine → Ribose 1-phosphate + XAN in the cytosol. Xanthosine:orthophosphate ribosyltransferase (EC 2.4.2.1), encoded by NZ_CP036532_1_2338307_2337651.
- PRPP + XAN → PPi + H+ + XMP in the cytosol. XMP:pyrophosphate phosphoribosyltransferase (EC 2.4.2.22), encoded by NZ_CP036532_1_1655380_1654919.
- PRPP + Mercaptopurine ⇌ PPi + 6-Thioinosine 5'-monophosphate in the cytosol. 6-thioinosine 5'-monophosphate:diphosphate phospho-D-ribosyltransferase (EC 2.4.2.8), no gene assigned.
- PRPP + 6-Methylmercaptopurine → PPi + 6-Methylthioinosine-5'-monophosphate in the cytosol. 6-methylthiopurine 5'-monophosphate ribonucleotide:diphosphate phospho-D-ribosyltransferase (EC 2.4.2.8), no gene assigned.
- PRPP + Thioguanine ⇌ PPi + 6-Thioguanosine monophosphate in the cytosol. 6-thioguanosine monophosphate:diphosphate phospho-D-ribosyltransferase (EC 2.4.2.8), no gene assigned.